Propanoate metabolism in Halomonas muralis DSM 14789
Subsystem of EMBL GEMs Halomonas muralis DSM 14789, a genome-scale metabolic model of Halomonas muralis DSM 14789. It holds 3 reactions and 6 genes.
The model file names no subsystems; reactions are grouped by the subsystem or pathway that their identifiers have in BiGG, VMH, KEGG or MetaCyc, so a group may be only a fragment of its pathway.

- ATP + CoA + Propionate (n-C3:0) → AMP + Propanoyl-CoA + Diphosphate in the cytosol. Acetyl-CoA synthase (propionate) (EC 6.2.1.17), encoded by WP_089725371.1 or WP_089725610.1.
- ATP + Bicarbonate + Propanoyl-CoA → ADP + H+ + (S)-Methylmalonyl-CoA + Phosphate in the cytosol. Propionyl-CoA carboxylase (EC 6.4.1.3), encoded by WP_089728389.1.
- CoA + NAD+ + (S)-Methylmalonate semialdehyde → CO2 + NADH + Propanoyl-CoA in the cytosol. (S)-Methylmalonate semialdehyde:NAD+ oxidoreductase (CoA-propanoylating) (EC 1.2.1.27), encoded by WP_089725653.1 or WP_089728727.1 or WP_089730030.1.

Genes: WP_089725371.1, WP_089725610.1, WP_089725653.1, WP_089728727.1, WP_089730030.1, WP_089728389.1